PpGpp biosynthesis in Lactobacillus acetotolerans

Class: Purine metabolism. Proteins placed by automatic annotation (unreviewed entries).

Sub-pathway: ppGpp from GTP
Step 1 of 2: GTP diphosphokinase (EC 2.7.6.5). Genes: LBAT_0829 (A0A0D6A327)
  GTP + ATP = guanosine 3'-diphosphate 5'-triphosphate + AMP [RHEA:22088]

Not placed at a step:
Other members. Genes: LBAT_1205 (A0A0D6A4C5)
